Arabinogalactan biosynthesis - Mycobacterium - Mycobacterium simiae
KEGG pathway msim00572
Organism: Mycobacterium simiae (Prokaryotes > Bacteria > Actinomycetota > Mycobacterium)
Projected from a reference pathway through KEGG orthologs, so not all of it need apply to this organism.
Class: Metabolism > Glycan biosynthesis and metabolism

[Galactofuranan biosynthesis, decaprenyl phosphate + UDP-GlcNAc (+ dTDP-Rha/UDP-Galf) => GL-5 (module M00888, complete in this genome)]
(1) Decaprenol phosphate + UDP-N-acetyl-D-glucosamine => GlcNAc-pyrophosphoryldecaprenol. UDP-N-acetyl-D-glucosamine + Decaprenol phosphate <=> UMP + GlcNAc-pyrophosphoryldecaprenol (R12075, EC 2.7.8.35). Catalysed by UDP-GlcNAc:undecaprenyl-phosphate/decaprenyl-phosphate GlcNAc-1-phosphate transferase: wecA (MSIM_39690).
(2) GlcNAc-pyrophosphoryldecaprenol + dTDP-L-rhamnose => Rhamnosyl-N-acetyl-glucosaminyl-decaprenyl diphosphate. dTDP-L-rhamnose + GlcNAc-pyrophosphoryldecaprenol <=> dTDP + Rhamnosyl-N-acetyl-glucosaminyl-decaprenyl diphosphate (R12077, EC 2.4.1.289). Catalysed by N-acetylglucosaminyl-diphospho-decaprenol L-rhamnosyltransferase: wbbL (MSIM_13130).
(3) Rhamnosyl-N-acetyl-glucosaminyl-decaprenyl diphosphate + UDP-alpha-D-galactofuranose => Glycolipid 3. UDP-alpha-D-galactofuranose + Rhamnosyl-N-acetyl-glucosaminyl-decaprenyl diphosphate <=> UDP + Glycolipid 3 (R12078, EC 2.4.1.287). Catalysed by rhamnopyranosyl-N-acetylglucosaminyl-diphospho-decaprenol beta-1,3/1,4-galactofuranosyltransferase: MSIM_26190.
(4) Glycolipid 3 => Glycolipid 4. UDP-alpha-D-galactofuranose + Glycolipid 3 <=> UDP + Glycolipid 4 (R12079, EC 2.4.1.287). Catalysed by rhamnopyranosyl-N-acetylglucosaminyl-diphospho-decaprenol beta-1,3/1,4-galactofuranosyltransferase: MSIM_26190.
(5) Glycolipid 4 => Glycolipid 5. UDP-alpha-D-galactofuranose + Glycolipid 4 <=> UDP + Glycolipid 5 (R12080, EC 2.4.1.288). Catalysed by galactofuranosylgalactofuranosylrhamnosyl-N-acetylglucosaminyl-diphospho-decaprenol beta-1,5/1,6-galactofuranosyltransferase: glfT2 (MSIM_25910).

[Further reactions]
* AGP + Trehalose monomycolate => mAGP. Trehalose monomycolate + AGP <=> alpha,alpha-Trehalose + mAGP (R13278, EC 2.3.1.-). Catalysed by diacylglycerol O-acyltransferase / trehalose O-mycolyltransferase / mycolyltransferase Ag85: fbpC (MSIM_22120), fbpA (MSIM_25950), fbpB (MSIM_50860).

[Other genes on the map]
* aftA (MSIM_26110): arabinofuranosyltransferase AftA [K13686; EC 2.4.2.46]
* MSIM_25940: membrane protein [K13687; EC 2.4.2.-]
* aftC (MSIM_04740): alpha-(1->3)-arabinofuranosyltransferase [K16647; EC 2.4.2.47]
* embA (MSIM_26050): putative arabinosyltransferase A [K11385; EC 2.4.2.-]
* embB (MSIM_26040): putative arabinosyltransferase B [K11386; EC 2.4.2.-]
* MSIM_20330: membrane protein [K16648; EC 2.4.2.-]
* MSIM_13150: hypothetical protein [K27775]
* MSIM_26220: membrane protein [K22902]

[Modules complete in this genome]
* Galactofuranan biosynthesis, decaprenyl phosphate + UDP-GlcNAc (+ dTDP-Rha/UDP-Galf) => GL-5 (M00888)
